Gut microbiome atlas model msp_1076: Nicotinate and nicotinamide metabolism
Organism: unclassified Bilophila (metagenomic species pangenome msp_1076)
12 reactions.
The model file names no subsystems; reactions are grouped by the subsystem or pathway that their identifiers have in BiGG, VMH, KEGG or MetaCyc, so a group may be only a fragment of its pathway.

1. NAD+ phosphohydrolase (rxn00076), EC 3.6.1.22, 3.6.1.9
   H2O + NAD => AMP + Nicotinamide ribonucleotide  (cytosol)

2. ATP:nicotinamide-nucleotide adenylyltransferase (rxn00105), EC 2.7.7.1, 2.7.7.18
   ATP + Nicotinamide ribonucleotide <=> NAD + PPi  (cytosol)

3. Nicotinamide-D-ribonucleotide amidohydrolase (rxn01669), EC 3.5.1.42
   H2O + Nicotinamide ribonucleotide => NH3 + Nicotinate ribonucleotide  (cytosol)

4. Nicotinate D-ribonucleotide:pyrophosphate phosphoribosyltransferase (rxn01265), EC 2.4.2.11
   PPi + Nicotinate ribonucleotide <=> H+ + PRPP + Niacin  (cytosol)

5. ATP:nicotinamide-nucleotide adenylyltransferase (rxn02155), EC 2.7.7.1, 2.7.7.18
   ATP + Nicotinate ribonucleotide <=> PPi + Deamido-NAD  (cytosol)

6. Deamido-NAD+:L-glutamine amido-ligase (AMP-forming) (rxn00190), EC 6.3.5.1
   H2O + ATP + L-Glutamine + Deamido-NAD => NAD + PPi + AMP + L-Glutamate  (cytosol)

7. Deamino-NAD+ nucleotidohydrolase (rxn02154), EC 3.6.1.9, 3.6.1.22
   H2O + Deamido-NAD => AMP + Nicotinate ribonucleotide  (cytosol)

8. Nicotinate D-ribonucleotide phosphohydrolase (rxn02400), EC 3.1.3.5
   H2O + Nicotinate ribonucleotide => Phosphate + H+ + Nicotinate D-ribonucleoside  (cytosol)

9. Nicotinamide ribonucleotide phosphohydrolase (rxn01670), EC 3.1.3.5
   H2O + Nicotinamide ribonucleotide => Phosphate + H+ + N-Ribosylnicotinamide  (cytosol)

10. L-aspartate oxidase (rxn00338), EC 1.4.3.16
   O2 + L-Aspartate => H2O2 + H+ + Iminoaspartate  (cytosol)

11. 2,3-Dimethylmalate hydro-lyase (rxn02202), EC 4.2.1.85
   2,3-Dimethylmalate <=> H2O + Dimethylmaleic acid  (cytosol)

12. Pyrazinamidase (rxn02523), EC 3.5.1.-
   H2O + Maleamate => NH3 + Maleate  (cytosol)